Organism: Pelagimonas varians. Proteins placed by automatic annotation (unreviewed entries).

Sub-pathway: (S)-dihydroorotate from bicarbonate
Step 1 of 3: carbamoyl-phosphate synthase (glutamine-hydrolyzing) (EC 6.3.5.5); glutaminase (EC 3.5.1.2). Genes: carA (PEV8663_02022, A0A238KCD8)
  hydrogencarbonate + L-glutamine + 2 ATP + H2O = carbamoyl phosphate + L-glutamate + 2 ADP + phosphate + 2 H(+) [RHEA:18633]
  L-glutamine + H2O = L-glutamate + NH4(+) [RHEA:15889]
Step 1 of 3: carbamoyl-phosphate synthase (glutamine-hydrolyzing) (EC 6.3.5.5); carbamoyl-phosphate synthase (ammonia) (EC 6.3.4.16). Genes: carB (PEV8663_04423, A0A238L4Q2)
  hydrogencarbonate + L-glutamine + 2 ATP + H2O = carbamoyl phosphate + L-glutamate + 2 ADP + phosphate + 2 H(+) [RHEA:18633]
  hydrogencarbonate + NH4(+) + 2 ATP = carbamoyl phosphate + 2 ADP + phosphate + 2 H(+) [RHEA:18029]
Step 2 of 3: aspartate carbamoyltransferase (EC 2.1.3.2). Genes: pyrB (PEV8663_04002, A0A238L3I6)
  carbamoyl phosphate + L-aspartate = N-carbamoyl-L-aspartate + phosphate + H(+) [RHEA:20013]
Step 3 of 3: dihydroorotase (EC 3.5.2.3). Genes: pyrC_1 (PEV8663_03701, A0A238KZC6)
  (S)-dihydroorotate + H2O = N-carbamoyl-L-aspartate + H(+) [RHEA:24296]

Sub-pathway: orotate from (S)-dihydroorotate (quinone route)
Step 1 of 1: dihydroorotate dehydrogenase (quinone) (EC 1.3.5.2). Genes: pyrD (PEV8663_00694, A0A238K0Y0)
  (S)-dihydroorotate + a quinone = orotate + a quinol [RHEA:30187]

Sub-pathway: UMP from orotate
Step 1 of 2: orotate phosphoribosyltransferase (EC 2.4.2.10). Genes: pyrE (PEV8663_03702, A0A238KYU8)
  orotidine 5'-phosphate + diphosphate = orotate + 5-phospho-alpha-D-ribose 1-diphosphate [RHEA:10380]
Step 2 of 2: orotidine-5'-phosphate decarboxylase (EC 4.1.1.23). Genes: pyrF (PEV8663_02583, A0A238KJY2)
  orotidine 5'-phosphate + H(+) = UMP + CO2 [RHEA:11596]

Pathway: UMP biosynthesis via de novo pathway (pyrimidine metabolism) in Pelagimonas varians.
